Organism: Manihot esculenta
Source: MapMan bin assignment (MapMan store resource 540)

E3 ubiquitin ligase component LTN1 (1):
- LOC110606775 (E3 ubiquitin-protein ligase listerin)

Component RQC1 (1):
LOC110613888

Component RQC2 (1):
- LOC110612237 (nuclear export mediator factor NEMF)

MapMan bin: RNA processing > RNA homeostasis > NGD No-Go Decay > Ribosome-associated Quality Control (RQC) complex
Identifier: 16.4.7.2
Parent bin: RNA processing > RNA homeostasis > NGD No-Go Decay
Child terms with annotated genes: RNA processing > RNA homeostasis > NGD No-Go Decay > Ribosome-associated Quality Control (RQC) complex > E3 ubiquitin ligase component LTN1 (1); RNA processing > RNA homeostasis > NGD No-Go Decay > Ribosome-associated Quality Control (RQC) complex > component RQC1 (1); RNA processing > RNA homeostasis > NGD No-Go Decay > Ribosome-associated Quality Control (RQC) complex > component RQC2 (1)
